# Phytohormone action > signalling peptides > NCRP (non-cysteine-rich-peptide) category > CLE-TDIF-peptide activity

Organism: Amborella trichopoda
Source: MapMan bin assignment (PLAZA 5.0)

Phytohormone action > signalling peptides > NCRP (non-cysteine-rich-peptide) category > CLE-TDIF-peptide activity > TDIF-precursor polypeptide (11):
- ATR0810G019
- ATR0810G066
- ATR0810G117
- ATR0810G170
- ATR0810G175
- ATR0810G185
- ATR0810G189
- ATR0810G223
- ATR0810G246
- ATR0810G256
- ATR0810G276

Phytohormone action > signalling peptides > NCRP (non-cysteine-rich-peptide) category > CLE-TDIF-peptide activity > TDIF-peptide receptor (PXY) (1):
- ATR0057G078

Identifier: 11.10.1.9
Parent bin: Phytohormone action > signalling peptides > NCRP (non-cysteine-rich-peptide) category
Child terms with annotated genes: Phytohormone action > signalling peptides > NCRP (non-cysteine-rich-peptide) category > CLE-TDIF-peptide activity > TDIF-precursor polypeptide (11); Phytohormone action > signalling peptides > NCRP (non-cysteine-rich-peptide) category > CLE-TDIF-peptide activity > TDIF-peptide receptor (PXY) (1)
